Alginate biosynthesis in Xenorhabdus japonica

Class: Glycan biosynthesis. Proteins placed by automatic annotation (unreviewed entries).

Other members. Genes: SAMN05421579_1599 (A0A1I5EAG9)
